Organism: Beta vulgaris subsp. vulgaris
Source: MapMan bin assignment (MapMan store resource 534)

Genes assigned to this bin (1):
- bv5_102920_xthe

MapMan bin: Coenzyme metabolism > chlorophyll metabolism > chlorophyll biosynthesis > chlorophyll synthase (CHLG)
Identifier: 7.13.1.5
Parent bin: Coenzyme metabolism > chlorophyll metabolism > chlorophyll biosynthesis
